Methylglyoxal degradation in Camellia sinensis var. sinensis

Class: Secondary metabolite metabolism. Proteins placed by automatic annotation (unreviewed entries).

Sub-pathway: (R)-lactate from methylglyoxal
Step 1 of 2: lactoylglutathione lyase (EC 4.4.1.5). Genes: TEA_019584 (A0A4S4DQ74), TEA_019338 (A0A4S4DYS4), TEA_013755 (A0A4S4EP25), TEA_020546 (A0A4S4EVR1), TEA_021195 (A0A4V3WQS8)
  (R)-S-lactoylglutathione = methylglyoxal + glutathione [RHEA:19069]
